A KEGG organism pathway
Organism: Spiroplasma sp. NBRC 100390 (Prokaryotes > Bacteria > Mycoplasmatota > Spiroplasma)
Genes are placed on KEGG's reference pathway by orthology. The organism may not use every step.

## Reactions
  Pyruvate => (S)-2-Acetolactate. (S)-2-Acetolactate + CO2 <=> 2 Pyruvate (R00226, EC 2.2.1.6). Catalysed by acetolactate synthase I/II/III large subunit: S100390_v1c10230.
  2-Oxobutanoate => (S)-2-Aceto-2-hydroxybutanoate. Pyruvate + 2-Oxobutanoate <=> (S)-2-Aceto-2-hydroxybutanoate + CO2 (R08648, EC 2.2.1.6). Catalysed by acetolactate synthase I/II/III large subunit: S100390_v1c10230.
  L-Threonine => 2-Oxobutanoate. L-Threonine <=> 2-Oxobutanoate + Ammonia (R00996, EC 4.3.1.19). Catalysed by threonine dehydratase: ilvA (S100390_v1c04560).

This pathway is Valine, leucine and isoleucine biosynthesis - Spiroplasma sp. NBRC 100390.
KEGG pathway sprn00290
Class: Metabolism > Amino acid metabolism
